Pathway: Pantothenate and CoA biosynthesis - Geothrix sp. PMB-07
KEGG pathway gep00770
Organism: Geothrix sp. PMB-07 (Prokaryotes > Bacteria > Acidobacteriota > Geothrix)
Genes are placed on KEGG's reference pathway by orthology. The organism may not use every step.
Only part of this genome's gene assignments is listed here.
Class: Metabolism > Metabolism of cofactors and vitamins

[Pantothenate biosynthesis, valine/L-aspartate => pantothenate (module M00119, complete in this genome)]
1) L-Valine <=> 3-Methyl-2-oxobutanoic acid. L-Valine + 2-Oxoglutarate <=> 3-Methyl-2-oxobutanoic acid + L-Glutamate (R01214, EC 2.6.1.42). Catalysed by branched-chain amino acid aminotransferase: Q9293_02755.
2) 3-Methyl-2-oxobutanoic acid => 2-Dehydropantoate. 5,10-Methylenetetrahydrofolate + 3-Methyl-2-oxobutanoic acid + H2O <=> Tetrahydrofolate + 2-Dehydropantoate (R01226, EC 2.1.2.11). Catalysed by 3-methyl-2-oxobutanoate hydroxymethyltransferase: panB (Q9293_16425).
3) 2-Dehydropantoate <=> (R)-Pantoate. Reaction R02472.
4) New starting compound: L-Aspartate => beta-Alanine. Reaction R00489.
5) (R)-Pantoate + beta-Alanine => Pantothenate. ATP + (R)-Pantoate + beta-Alanine <=> AMP + Diphosphate + Pantothenate (R02473, EC 6.3.2.1). Catalysed by pantoate--beta-alanine ligase: panC (Q9293_16430).

[Further reactions]
- D-4'-Phosphopantothenate => (R)-4'-Phosphopantothenoyl-L-cysteine. CTP + D-4'-Phosphopantothenate + L-Cysteine <=> CMP + Diphosphate + (R)-4'-Phosphopantothenoyl-L-cysteine (R04231, EC 6.3.2.5). Catalysed by phosphopantothenoylcysteine decarboxylase / phosphopantothenate---cysteine ligase: coaBC (Q9293_08010).
- (R)-4'-Phosphopantothenoyl-L-cysteine => Pantetheine 4'-phosphate. (R)-4'-Phosphopantothenoyl-L-cysteine <=> Pantetheine 4'-phosphate + CO2 (R03269, EC 4.1.1.36). Catalysed by phosphopantothenoylcysteine decarboxylase / phosphopantothenate---cysteine ligase: coaBC.
- Pantetheine 4'-phosphate <=> Dephospho-CoA. ATP + Pantetheine 4'-phosphate <=> Diphosphate + Dephospho-CoA (R03035, EC 2.7.7.3). Catalysed by pantetheine-phosphate adenylyltransferase: coaD (Q9293_06965).
- 3-Aminopropanal => beta-Alanine. 3-Aminopropanal + NAD+ + H2O <=> beta-Alanine + NADH + H+ (R00904, EC 1.2.1.3). Catalysed by aldehyde dehydrogenase (NAD+): Q9293_08840.
- Pantetheine 4'-phosphate <=> Dephospho-CoA. Dephospho-CoA + H2O <=> Pantetheine 4'-phosphate + AMP (R03036, EC 3.6.1.9). Catalysed by nucleoside triphosphate diphosphatase: mazG (Q9293_06445).
- Pyruvate => (S)-2-Acetolactate. (S)-2-Acetolactate + CO2 <=> 2 Pyruvate (R00226, EC 2.2.1.6). Catalysed by acetolactate synthase I/II/III large subunit: ilvB (Q9293_10835); acetolactate synthase I/III small subunit: ilvN (Q9293_10830).
- (S)-2-Acetolactate => (R)-2,3-Dihydroxy-3-methylbutanoate. (R)-2,3-Dihydroxy-3-methylbutanoate + NADP+ <=> (S)-2-Acetolactate + NADPH + H+ (R04439, EC 1.1.1.86). Catalysed by ketol-acid reductoisomerase: ilvC (Q9293_10825).
- (R)-2,3-Dihydroxy-3-methylbutanoate => 3-Methyl-2-oxobutanoic acid. (R)-2,3-Dihydroxy-3-methylbutanoate <=> 3-Methyl-2-oxobutanoic acid + H2O (R04441, EC 4.2.1.9). Catalysed by dihydroxy-acid dehydratase: ilvD (Q9293_10840).

[Modules complete in this genome]
- Valine/isoleucine biosynthesis, pyruvate => valine / 2-oxobutanoate => isoleucine (M00019)
- Pantothenate biosynthesis, valine/L-aspartate => pantothenate (M00119)
